A KEGG organism pathway
Organism: Clostridium saccharobutylicum (Prokaryotes > Bacteria > Clostridia > Clostridium)
Genes are placed on KEGG's reference pathway by orthology. The organism may not use every step.

Reaction sequence 1 (genes listed for only part of it):
Step 1: CO2 + D-Ribulose 1,5-bisphosphate => 3-Phospho-D-glycerate. Reaction R00024. No gene is listed for this step.
Step 2: 3-Phospho-D-glycerate => 3-Phospho-D-glyceroyl phosphate. ATP + 3-Phospho-D-glycerate <=> ADP + 3-Phospho-D-glyceroyl phosphate (R01512, EC 2.7.2.3). Catalysed by phosphoglycerate kinase: pgk (CLSA_c40420).
Step 3: 3-Phospho-D-glyceroyl phosphate => D-Glyceraldehyde 3-phosphate. D-Glyceraldehyde 3-phosphate + Orthophosphate + NAD+ <=> 3-Phospho-D-glyceroyl phosphate + NADH + H+ (R01061, EC 1.2.1.12). Catalysed by glyceraldehyde 3-phosphate dehydrogenase (phosphorylating): gap (CLSA_c40430).
Step 4: D-Glyceraldehyde 3-phosphate <=> Glycerone phosphate (R01015, EC 5.3.1.1). Catalysed by triosephosphate isomerase (TIM): tpiA (CLSA_c40410).
Step 5: D-Glyceraldehyde 3-phosphate + Glycerone phosphate => D-Fructose 1,6-bisphosphate. D-Fructose 1,6-bisphosphate <=> Glycerone phosphate + D-Glyceraldehyde 3-phosphate (R01068, EC 4.1.2.13). Catalysed by fructose-bisphosphate aldolase, class II: iolJ (CLSA_c12110), fba (CLSA_c23500).
Step 6: D-Fructose 1,6-bisphosphate => D-Fructose 6-phosphate. D-Fructose 1,6-bisphosphate + H2O <=> D-Fructose 6-phosphate + Orthophosphate (R00762, EC 3.1.3.11). Catalysed by fructose-1,6-bisphosphatase III: fbp (CLSA_c07060).
Step 7: D-Fructose 6-phosphate + D-Glyceraldehyde 3-phosphate <=> D-Erythrose 4-phosphate + D-Xylulose 5-phosphate (R01067, EC 2.2.1.1). Catalysed by transketolase: tkt1 (CLSA_c07600), tkt2 (CLSA_c32970), CLSA_c38360, CLSA_c38370, CLSA_c43110, CLSA_c43120.
Step 8: D-Erythrose 4-phosphate + Glycerone phosphate => Sedoheptulose 1,7-bisphosphate. Sedoheptulose 1,7-bisphosphate <=> Glycerone phosphate + D-Erythrose 4-phosphate (R01829, EC 4.1.2.13). Catalysed by fructose-bisphosphate aldolase, class II: iolJ, fba.
Step 9: From the product of step 7: D-Erythrose 4-phosphate + D-Fructose 6-phosphate => Sedoheptulose 7-phosphate + D-Glyceraldehyde 3-phosphate. Sedoheptulose 7-phosphate + D-Glyceraldehyde 3-phosphate <=> D-Erythrose 4-phosphate + D-Fructose 6-phosphate (R08575, EC 2.2.1.2). Catalysed by transaldolase: tal1 (CLSA_c07590), tal2 (CLSA_c32980), tal3 (CLSA_c38350).
Step 10: From the product of step 8: Sedoheptulose 1,7-bisphosphate => Sedoheptulose 7-phosphate. Reaction R01845. No gene is listed for this step.
Step 11: Sedoheptulose 7-phosphate + D-Glyceraldehyde 3-phosphate <=> D-Ribose 5-phosphate + D-Xylulose 5-phosphate (R01641, EC 2.2.1.1). Catalysed by transketolase: tkt1, tkt2, CLSA_c38360, CLSA_c38370, CLSA_c43110, CLSA_c43120.
Step 12: D-Ribose 5-phosphate <=> D-Ribulose 5-phosphate (R01056, EC 5.3.1.6). Catalysed by ribose 5-phosphate isomerase A: rpiA (CLSA_c10260); ribose 5-phosphate isomerase B: ywlF1 (CLSA_c05040), ywlF2 (CLSA_c10220).
Step 13: From the product of step 11: D-Xylulose 5-phosphate => D-Ribulose 5-phosphate. D-Ribulose 5-phosphate <=> D-Xylulose 5-phosphate (R01529, EC 5.1.3.1). Catalysed by ribulose-phosphate 3-epimerase: rpe (CLSA_c13740).
Step 14: D-Ribulose 5-phosphate => D-Ribulose 1,5-bisphosphate. Reaction R01523. No gene is listed for this step.

Further reactions:
  Pyruvate => Phosphoenolpyruvate. ATP + Pyruvate + Orthophosphate <=> AMP + Phosphoenolpyruvate + Diphosphate (R00206, EC 2.7.9.1). Catalysed by pyruvate, orthophosphate dikinase: ppdK (CLSA_c11040).
  Oxaloacetate => Phosphoenolpyruvate. ATP + Oxaloacetate <=> ADP + Phosphoenolpyruvate + CO2 (R00341, EC 4.1.1.49). Catalysed by phosphoenolpyruvate carboxykinase (ATP): pckA (CLSA_c34800).

Compounds on the reference map, across all species:
H2O; CO2; Pyruvate; Oxaloacetate; L-Alanine; L-Aspartate; Phosphoenolpyruvate; D-Fructose 6-phosphate; Glycerone phosphate; D-Ribose 5-phosphate; D-Glyceraldehyde 3-phosphate; (S)-Malate; 3-Phospho-D-glycerate; D-Ribulose 5-phosphate; D-Xylulose 5-phosphate; 3-Phospho-D-glyceroyl phosphate; D-Erythrose 4-phosphate; D-Fructose 1,6-bisphosphate; Sedoheptulose 1,7-bisphosphate; D-Ribulose 1,5-bisphosphate; Sedoheptulose 7-phosphate

This pathway is Carbon fixation in photosynthetic organisms - Clostridium saccharobutylicum.
KEGG pathway csb00710
Class: Metabolism > Energy metabolism

Related pathways:
  Glycolysis / Gluconeogenesis; Phenylalanine, tyrosine and tryptophan biosynthesis; Glyoxylate and dicarboxylate metabolism; Other carbon fixation pathways
